Lipopolysaccharide biosynthesis in Sandarakinorhabdus cyanobacteriorum

Class: Bacterial outer membrane biogenesis. Proteins placed by automatic annotation (unreviewed entries).

Member: 3-deoxy-8-phosphooctulonate synthase (EC 2.5.1.55). Genes: kdsA (CHU93_14715, A0A255Y9G2)
  D-arabinose 5-phosphate + phosphoenolpyruvate + H2O = 3-deoxy-alpha-D-manno-2-octulosonate-8-phosphate + phosphate [RHEA:14053]
